Biosynthesis of various plant secondary metabolites - Aerosticca soli
KEGG pathway rbd00999
Organism: Aerosticca soli (Prokaryotes > Bacteria > other Gammaproteobacteria > Aerosticca)
Genes are placed on KEGG's reference pathway by orthology. The organism may not use every step.
Only part of this genome's gene assignments is listed here.
Class: Metabolism > Biosynthesis of other secondary metabolites

## Reactions
  L-Methionine => S-Adenosyl-L-methionine. Orthophosphate + Diphosphate + S-Adenosyl-L-methionine <=> ATP + L-Methionine + H2O (R00177, EC 2.5.1.6). Catalysed by S-adenosylmethionine synthetase: ALSL_0821.
  cis-beta-D-Glucosyl-2-hydroxycinnamate => cis-2-Hydroxycinnamate. cis-beta-D-Glucosyl-2-hydroxycinnamate + H2O <=> cis-2-Hydroxycinnamate + D-Glucose (R04998, EC 3.2.1.21). Catalysed by beta-glucosidase: ALSL_0124, ALSL_1191; beta-glucosidase: ALSL_0362.
  3-Dehydroshikimate => 3,5-Dehydroshikimate. 3-Dehydroshikimate + NADP+ <=> 3,5-Dehydroshikimate + NADPH + H+ (R12885, EC 1.1.1.25). Catalysed by shikimate dehydrogenase: ALSL_2676.
